IMP biosynthesis via salvage pathway in Dinoroseobacter shibae DFL 12 = DSM 16493

Class: Purine metabolism. Proteins placed by automatic annotation (unreviewed entries).

Sub-pathway: IMP from hypoxanthine
Step 1 of 1: hypoxanthine phosphoribosyltransferase (EC 2.4.2.8). Genes: hpt (Dshi_1581, A8LKV9)
  GMP + diphosphate = guanine + 5-phospho-alpha-D-ribose 1-diphosphate [RHEA:25424]
  IMP + diphosphate = hypoxanthine + 5-phospho-alpha-D-ribose 1-diphosphate [RHEA:17973]
